L-fucose degradation in Halalkalibacter okhensis

Class: Carbohydrate degradation. Proteins placed by automatic annotation (unreviewed entries).

Sub-pathway: L-lactaldehyde and glycerone phosphate from L-fucose
Step 1 of 3: L-fucose isomerase (EC 5.3.1.25). Genes: fucI (LQ50_02900, A0A0B0INK6)
  L-fucose = L-fuculose [RHEA:17233]
